# Cell wall organisation > cutin and suberin > cutin polyester biosynthesis

Organism: Glycine max
Source: MapMan bin assignment (MapMan store resource 533)

Cell wall organisation > cutin and suberin > cutin polyester biosynthesis > lysophospholipase (BDG) (4):
- LOC100775258 (probable lysophospholipase BODYGUARD 5)
- glyma.20g217600
- glyma.03g007000
- LOC100811400 (probable lysophospholipase BODYGUARD 3)

Cell wall organisation > cutin and suberin > cutin polyester biosynthesis > cutin synthase (CD) (25):
LOC100813414 LOC100801497 LOC100820358 LOC100791595 LOC100793890 LOC100801821 LOC100812344 LOC100781033 LOC100776334 LOC100795251 LOC100819292 LOC100801870 LOC100813953 LOC100812886 glyma.04g109900 LOC100780781 glyma.01g106900 LOC100800835 LOC100812154 LOC100800634 LOC100802921 LOC100807720 LOC100816816 LOC100819826 LOC100500155

Cell wall organisation > cutin and suberin > cutin polyester biosynthesis > cutin synthase (DCR) (2):
LOC100790669, LOC100818158

Identifier: 21.9.5
Parent bin: Cell wall organisation > cutin and suberin
Child terms with annotated genes: Cell wall organisation > cutin and suberin > cutin polyester biosynthesis > lysophospholipase (BDG) (4); Cell wall organisation > cutin and suberin > cutin polyester biosynthesis > cutin synthase (CD) (25); Cell wall organisation > cutin and suberin > cutin polyester biosynthesis > cutin synthase (DCR) (2)
